Organism: Durio zibethinus
Source: MapMan bin assignment (PLAZA 5.0)

Precursor Z (2):
Duzib133G0652, Duzib168G0949

Molybdopterin (6):
Duzib170G0394, Duzib268G1663, Duzib106G1039, Duzib150G0203, Duzib213G0995, Duzib150G0818

Ion insertion (1):
Duzib168G0919

Modification (2):
Duzib213G0844, Duzib268G1426

MapMan bin: Coenzyme metabolism > molybdenum cofactor biosynthesis
Identifier: 7.1
Parent bin: Coenzyme metabolism
Child terms with annotated genes: Coenzyme metabolism > molybdenum cofactor biosynthesis > precursor Z biosynthesis (2); Coenzyme metabolism > molybdenum cofactor biosynthesis > molybdopterin biosynthesis (6); Coenzyme metabolism > molybdenum cofactor biosynthesis > molybdenum ion insertion (1); Coenzyme metabolism > molybdenum cofactor biosynthesis > modification (2)
